Organism: Mesorhizobium tamadayense. Proteins placed by automatic annotation (unreviewed entries).

Sub-pathway: IMP from 5-formamido-1-(5-phospho-D-ribosyl)imidazole-4-carboxamide
Step 1 of 1: IMP cyclohydrolase (EC 3.5.4.10); phosphoribosylaminoimidazolecarboxamide formyltransferase (EC 2.1.2.3). Genes: purH (EH240_26815, A0A3P3FAV9)
  IMP + H2O = 5-formamido-1-(5-phospho-D-ribosyl)imidazole-4-carboxamide [RHEA:18445]
  (6R)-10-formyltetrahydrofolate + 5-amino-1-(5-phospho-beta-D-ribosyl)imidazole-4-carboxamide = 5-formamido-1-(5-phospho-D-ribosyl)imidazole-4-carboxamide + (6S)-5,6,7,8-tetrahydrofolate [RHEA:22192]

Sub-pathway: N(1)-(5-phospho-D-ribosyl)glycinamide from 5-phospho-alpha-D-ribose 1-diphosphate
Step 1 of 2: amidophosphoribosyltransferase (EC 2.4.2.14). Genes: purF (EH240_05090, A0A3P3G4X7)
  5-phospho-beta-D-ribosylamine + L-glutamate + diphosphate = 5-phospho-alpha-D-ribose 1-diphosphate + L-glutamine + H2O [RHEA:14905]
Step 2 of 2: phosphoribosylamine--glycine ligase (EC 6.3.4.13). Genes: purD (EH240_06250, A0A3P3G4N1)
  5-phospho-beta-D-ribosylamine + glycine + ATP = N(1)-(5-phospho-beta-D-ribosyl)glycinamide + ADP + phosphate + H(+) [RHEA:17453]

Sub-pathway: N(2)-formyl-N(1)-(5-phospho-D-ribosyl)glycinamide from N(1)-(5-phospho-D-ribosyl)glycinamide (10-formyl THF route)
Step 1 of 1: phosphoribosylglycinamide formyltransferase 1 (EC 2.1.2.2). Genes: purN (EH240_29395, A0A3P3F555)
  N(1)-(5-phospho-beta-D-ribosyl)glycinamide + (6R)-10-formyltetrahydrofolate = N(2)-formyl-N(1)-(5-phospho-beta-D-ribosyl)glycinamide + (6S)-5,6,7,8-tetrahydrofolate + H(+) [RHEA:15053]

Sub-pathway: 5-amino-1-(5-phospho-D-ribosyl)imidazole from N(2)-formyl-N(1)-(5-phospho-D-ribosyl)glycinamide
Step 1 of 2: phosphoribosylformylglycinamidine synthase (EC 6.3.5.3). Genes: purS (EH240_09915, A0A3P3FYC8), purL (EH240_09885, A0A3P3FZE9)
  N(2)-formyl-N(1)-(5-phospho-beta-D-ribosyl)glycinamide + L-glutamine + ATP + H2O = 2-formamido-N(1)-(5-O-phospho-beta-D-ribosyl)acetamidine + L-glutamate + ADP + phosphate + H(+) [RHEA:17129]
Step 1 of 2: phosphoribosylformylglycinamidine synthase (EC 6.3.5.3); glutaminase (EC 3.5.1.2). Genes: purQ (EH240_09910, A0A3P3FY10)
  N(2)-formyl-N(1)-(5-phospho-beta-D-ribosyl)glycinamide + L-glutamine + ATP + H2O = 2-formamido-N(1)-(5-O-phospho-beta-D-ribosyl)acetamidine + L-glutamate + ADP + phosphate + H(+) [RHEA:17129]
  L-glutamine + H2O = L-glutamate + NH4(+) [RHEA:15889]
Step 2 of 2: phosphoribosylformylglycinamidine cyclo-ligase (EC 6.3.3.1). Genes: purM (EH240_29390, A0A3P3F5L7)
  2-formamido-N(1)-(5-O-phospho-beta-D-ribosyl)acetamidine + ATP = 5-amino-1-(5-phospho-beta-D-ribosyl)imidazole + ADP + phosphate + H(+) [RHEA:23032]

Sub-pathway: 5-amino-1-(5-phospho-D-ribosyl)imidazole-4-carboxylate from 5-amino-1-(5-phospho-D-ribosyl)imidazole (N5-CAIR route)
Step 1 of 2: 5-(carboxyamino)imidazole ribonucleotide synthase (EC 6.3.4.18). Genes: purK (EH240_27405, A0A3P3F8A4)
  5-amino-1-(5-phospho-beta-D-ribosyl)imidazole + hydrogencarbonate + ATP = 5-carboxyamino-1-(5-phospho-D-ribosyl)imidazole + ADP + phosphate + 2 H(+) [RHEA:19317]
Step 2 of 2: 5-(carboxyamino)imidazole ribonucleotide mutase (EC 5.4.99.18). Genes: purE (EH240_27410, A0A3P3F6X1)
  5-carboxyamino-1-(5-phospho-D-ribosyl)imidazole + H(+) = 5-amino-1-(5-phospho-D-ribosyl)imidazole-4-carboxylate [RHEA:13193]

Sub-pathway: 5-amino-1-(5-phospho-D-ribosyl)imidazole-4-carboxamide from 5-amino-1-(5-phospho-D-ribosyl)imidazole-4-carboxylate
Step 1 of 2: phosphoribosylaminoimidazolesuccinocarboxamide synthase (EC 6.3.2.6). Genes: purC (EH240_25250, A0A3P3F9H1), purC (EH240_09920, A0A3P3FXY6)
  5-amino-1-(5-phospho-D-ribosyl)imidazole-4-carboxylate + L-aspartate + ATP = (2S)-2-[5-amino-1-(5-phospho-beta-D-ribosyl)imidazole-4-carboxamido]succinate + ADP + phosphate + 2 H(+) [RHEA:22628]
Step 2 of 2: adenylosuccinate lyase (EC 4.3.2.2). Genes: EH240_09945 (A0A3P3FZG5)
  (2S)-2-[5-amino-1-(5-phospho-beta-D-ribosyl)imidazole-4-carboxamido]succinate = 5-amino-1-(5-phospho-beta-D-ribosyl)imidazole-4-carboxamide + fumarate [RHEA:23920]
  N(6)-(1,2-dicarboxyethyl)-AMP = fumarate + AMP [RHEA:16853]

Sub-pathway: formate from 10-formyl-5,6,7,8-tetrahydrofolate
Step 1 of 1: formyltetrahydrofolate deformylase (EC 3.5.1.10). Genes: purU (EH240_35355, A0A3P3EPW2)
  (6R)-10-formyltetrahydrofolate + H2O = (6S)-5,6,7,8-tetrahydrofolate + formate + H(+) [RHEA:19833]

Pathway: IMP biosynthesis via de novo pathway (purine metabolism) in Mesorhizobium tamadayense.
